Pathway: DNA replication - Dyadobacter chenwenxiniae
KEGG pathway dcn03030
Organism: Dyadobacter chenwenxiniae (Prokaryotes > Bacteria > Bacteroidota > Dyadobacter)
Projected from a reference pathway through KEGG orthologs, so not all of it need apply to this organism.
Class: Genetic Information Processing > Replication and repair

A complex network of interacting proteins and enzymes is required for DNA replication. Generally, DNA replication follows a multistep enzymatic pathway. At the DNA replication fork, a DNA helicase (DnaB or MCM complex) precedes the DNA synthetic machinery and unwinds the duplex parental DNA in cooperation with the SSB or RPA. On the leading strand, replication occurs continuously in a 5 to 3 direction, whereas on the lagging strand, DNA replication occurs discontinuously by synthesis and joining of short Okazaki fragments. In prokaryotes, the leading strand replication apparatus consists of a DNA polymerase (pol III core), a sliding clamp (beta), and a clamp loader (gamma delta complex). The DNA primase (DnaG) is needed to form RNA primers. Normally, during replication of the lagging-strand DNA template, an RNA primer is removed either by an RNase H or by the 5 to 3 exonuclease activity of DNA pol I, and the DNA ligase joins the Okazaki fragments. In eukaryotes, three DNA polymerases (alpha, delta, and epsilon) have been identified. DNA primase forms a permanent complex with DNA polymerase alpha. PCNA and RFC function as a clamp and a clamp loader. FEN 1 and RNase H1 remove the RNA from the Okazaki fragments and DNA ligase I joins the DNA.

Genes
* MUK70_23045: 3'-5' exonuclease [K02342; EC 2.7.7.7]
* dnaE (MUK70_08815): DNA polymerase III subunit alpha [K02337; EC 2.7.7.7]
* dnaE (MUK70_17160): DNA polymerase III subunit alpha [K02337; EC 2.7.7.7]
* MUK70_17100: DNA polymerase III subunit gamma/tau [K02343; EC 2.7.7.7]
* MUK70_26595: DNA polymerase III subunit delta [K02341; EC 2.7.7.7]
* holA (MUK70_07305): DNA polymerase III subunit delta [K02340; EC 2.7.7.7]
* dnaN (MUK70_23985): DNA polymerase III subunit beta [K02338; EC 2.7.7.7]
* dnaB (MUK70_07345): replicative DNA helicase [K02314; EC 5.6.2.3]
* MUK70_11580: replicative DNA helicase [K02314; EC 5.6.2.3]
* dnaG (MUK70_25975): DNA primase [K02316; EC 2.7.7.101]
* MUK70_19950: single-stranded DNA-binding protein [K03111]
* MUK70_22030: single-stranded DNA-binding protein [K03111]
* MUK70_16165: ribonuclease H family protein [K03469; EC 3.1.26.4]
* MUK70_23450: ribonuclease HII [K03470; EC 3.1.26.4]
* polA (MUK70_07465): DNA polymerase I [K02335; EC 2.7.7.7]
* ligA (MUK70_16200): NAD-dependent DNA ligase LigA [K01972; EC 6.5.1.2]
